Histidine metabolism - Streptomyces lydicus A02
KEGG pathway sld00340
Organism: Streptomyces lydicus A02 (Prokaryotes > Bacteria > Actinomycetota > Streptomyces)
Genes are placed on KEGG's reference pathway by orthology. The organism may not use every step.
Class: Metabolism > Amino acid metabolism

Histidine biosynthesis, PRPP => histidine (module M00026, complete in this genome):
(1) 5-Phospho-alpha-D-ribose 1-diphosphate <=> 1-(5-Phospho-D-ribosyl)-ATP. 1-(5-Phospho-D-ribosyl)-ATP + Diphosphate <=> ATP + 5-Phospho-alpha-D-ribose 1-diphosphate (R01071, EC 2.4.2.17). Catalysed by ATP phosphoribosyltransferase: T261_6814.
(2) 1-(5-Phospho-D-ribosyl)-ATP => Phosphoribosyl-AMP. 1-(5-Phospho-D-ribosyl)-ATP + H2O <=> Phosphoribosyl-AMP + Diphosphate (R04035, EC 3.6.1.31). Catalysed by phosphoribosyl-ATP pyrophosphohydrolase: T261_6813.
(3) Phosphoribosyl-AMP => 5-(5-Phospho-D-ribosylaminoformimino)-1-(5-phosphoribosyl)-imidazole-4-carboxamide. Phosphoribosyl-AMP + H2O <=> 5-(5-Phospho-D-ribosylaminoformimino)-1-(5-phosphoribosyl)-imidazole-4-carboxamide (R04037, EC 3.5.4.19). Catalysed by phosphoribosyl-AMP cyclohydrolase: T261_6136.
(4) 5-(5-Phospho-D-ribosylaminoformimino)-1-(5-phosphoribosyl)-imidazole-4-carboxamide <=> N-(5'-Phospho-D-1'-ribulosylformimino)-5-amino-1-(5''-phospho-D-ribosyl)-4-imidazolecarboxamide (R04640, EC 5.3.1.16). Catalysed by phosphoribosyl isomerase A: T261_6127.
(5) N-(5'-Phospho-D-1'-ribulosylformimino)-5-amino-1-(5''-phospho-D-ribosyl)-4-imidazolecarboxamide => D-erythro-1-(Imidazol-4-yl)glycerol 3-phosphate. N-(5'-Phospho-D-1'-ribulosylformimino)-5-amino-1-(5''-phospho-D-ribosyl)-4-imidazolecarboxamide + L-Glutamine <=> D-erythro-1-(Imidazol-4-yl)glycerol 3-phosphate + 1-(5'-Phosphoribosyl)-5-amino-4-imidazolecarboxamide + L-Glutamate (R04558, EC 4.3.2.10). Catalysed by imidazole glycerol-phosphate synthase subunit HisF: T261_6129; imidazole glycerol-phosphate synthase subunit HisH: T261_6126.
(6) D-erythro-1-(Imidazol-4-yl)glycerol 3-phosphate => 3-(Imidazol-4-yl)-2-oxopropyl phosphate. D-erythro-1-(Imidazol-4-yl)glycerol 3-phosphate <=> 3-(Imidazol-4-yl)-2-oxopropyl phosphate + H2O (R03457, EC 4.2.1.19). Catalysed by imidazoleglycerol-phosphate dehydratase: T261_06356.
(7) 3-(Imidazol-4-yl)-2-oxopropyl phosphate <=> L-Histidinol phosphate. L-Histidinol phosphate + 2-Oxoglutarate <=> 3-(Imidazol-4-yl)-2-oxopropyl phosphate + L-Glutamate (R03243, EC 2.6.1.9). Catalysed by histidinol-phosphate aminotransferase: T261_4079, T261_6124, T261_6287.
(8) L-Histidinol phosphate => L-Histidinol. L-Histidinol phosphate + H2O <=> L-Histidinol + Orthophosphate (R03013, EC 3.1.3.15). Catalysed by histidinol-phosphatase: T261_2835.
(9) L-Histidinol => L-Histidinal. L-Histidinol + NAD+ <=> L-Histidinal + NADH + H+ (R03012, EC 1.1.1.23). Catalysed by histidinol dehydrogenase: T261_6123.
(10) L-Histidinal => L-Histidine. L-Histidinal + H2O + NAD+ <=> L-Histidine + NADH + H+ (R01163, EC 1.1.1.23). Catalysed by histidinol dehydrogenase: T261_6123.

Histidine degradation, histidine => N-formiminoglutamate => glutamate (module M00045, partly present):
(1) L-Histidine => Urocanate. L-Histidine <=> Urocanate + Ammonia (R01168, EC 4.3.1.3). Catalysed by histidine ammonia-lyase: T261_5020, T261_0371, T261_3094.
(2) Urocanate => 4-Imidazolone-5-propanoate. 4-Imidazolone-5-propanoate <=> Urocanate + H2O (R02914, EC 4.2.1.49). Catalysed by urocanate hydratase: T261_5028.
(3) 4-Imidazolone-5-propanoate => N-Formimino-L-glutamate. 4-Imidazolone-5-propanoate + H2O <=> N-Formimino-L-glutamate (R02288, EC 3.5.2.7). Catalysed by imidazolonepropionase: T261_5031.
(4) N-Formimino-L-glutamate => N-Formyl-L-glutamate. Reaction R02286. No gene is listed for this step.
(5) N-Formyl-L-glutamate => L-Glutamate. Reaction R00525. No gene is listed for this step.

Ergothioneine biosynthesis, bacteria, histidine => ergothioneine (module M01062, partly present):
(1) L-Glutamate + L-Cysteine => gamma-L-Glutamyl-L-cysteine. ATP + L-Glutamate + L-Cysteine <=> ADP + Orthophosphate + gamma-L-Glutamyl-L-cysteine (R00894, EC 6.3.2.2). Catalysed by glutamate---cysteine ligase: T261_1094.
(2) New starting compound: L-Histidine => Hercynine. L-Histidine + 3 S-Adenosyl-L-methionine + H+ <=> Hercynine + 3 S-Adenosyl-L-homocysteine (R01169, EC 2.1.1.44). Catalysed by L-histidine Nalpha-methyltransferase: T261_1097.
(3) gamma-L-Glutamyl-L-cysteine + Hercynine => gamma-L-Glutamyl-S-(hercyn-2-yl)-L-cysteine S-oxide. Hercynine + gamma-L-Glutamyl-L-cysteine + Oxygen <=> gamma-L-Glutamyl-S-(hercyn-2-yl)-L-cysteine S-oxide + H2O (R11013, EC 1.14.99.50). Catalysed by gamma-glutamyl hercynylcysteine S-oxide synthase: T261_1095.
(4) gamma-L-Glutamyl-S-(hercyn-2-yl)-L-cysteine S-oxide => S-(Hercyn-2-yl)-L-cysteine S-oxide. gamma-L-Glutamyl-S-(hercyn-2-yl)-L-cysteine S-oxide + H2O <=> S-(Hercyn-2-yl)-L-cysteine S-oxide + L-Glutamate (R11021, EC 3.5.1.118). Catalysed by gamma-glutamyl hercynylcysteine S-oxide hydrolase: T261_1096.
(5) S-(Hercyn-2-yl)-L-cysteine S-oxide => Ergothioneine. Reaction R11023. No gene is listed for this step.

Further reactions:
* Imidazole-4-acetaldehyde => Imidazole-4-acetate. Imidazole-4-acetaldehyde + NAD+ + H2O <=> Imidazole-4-acetate + NADH + H+ (R04065, EC 1.2.1.3). Catalysed by aldehyde dehydrogenase (NAD+): T261_6504, T261_3733, T261_0279, T261_3121, T261_5765.
* N-Methylhistamine => Methylimidazole acetaldehyde. N-Methylhistamine + H2O + Oxygen <=> Methylimidazole acetaldehyde + Ammonia + Hydrogen peroxide (R04674, EC 1.4.3.4). Catalysed by monoamine oxidase: T261_2118, T261_2120.

Modules complete in this genome:
* Histidine biosynthesis, PRPP => histidine (M00026)
